Organism: Aegilops tauschii
Source: MapMan bin assignment (PLAZA 5.0)

Genes assigned to this bin (9):
AET2Gv20886700 AET6Gv20686100 AET2Gv20538200 AET4Gv20124900 AET6Gv20664900 AET4Gv20034000 AET2Gv20964200 AET6Gv20825100 AET7Gv20433900

MapMan bin: RNA biosynthesis > transcriptional regulation > GRF-GIF transcription factor complex > component GRF
Identifier: 15.5.50.1
Parent bin: RNA biosynthesis > transcriptional regulation > GRF-GIF transcription factor complex
